Pathway: Fatty acid elongation - Apis dorsata (giant honeybee)
KEGG pathway adr00062
Organism: Apis dorsata (giant honeybee) (Eukaryotes > Animals > Insects > Hymenoptera)
Genes are placed on KEGG's reference pathway by orthology. The organism may not use every step.
Only part of this genome's gene assignments is listed here.
Class: Metabolism > Lipid metabolism

Fatty acid elongation in mitochondria (module M00085, complete in this genome)
Step 1: Acyl-CoA + Acetyl-CoA => 3-Oxoacyl-CoA. Acyl-CoA + Acetyl-CoA <=> CoA + 3-Oxoacyl-CoA (R00391, EC 2.3.1.16). Catalysed by acetyl-CoA acyltransferase 2: yip2 (102677999); acetyl-CoA acyltransferase: Mtpbeta (102673759).
Step 2: 3-Oxoacyl-CoA <=> (3S)-3-Hydroxyacyl-CoA. (3S)-3-Hydroxyacyl-CoA + NAD+ <=> 3-Oxoacyl-CoA + NADH + H+ (R01778, EC 1.1.1.211). Catalysed by enoyl-CoA hydratase / long-chain 3-hydroxyacyl-CoA dehydrogenase: Mtpalpha (102678713).
Step 3: (3S)-3-Hydroxyacyl-CoA <=> trans-2,3-Dehydroacyl-CoA. (3S)-3-Hydroxyacyl-CoA <=> trans-2,3-Dehydroacyl-CoA + H2O (R02685, EC 4.2.1.17). Catalysed by enoyl-CoA hydratase: Echs1 (102678478); enoyl-CoA hydratase / long-chain 3-hydroxyacyl-CoA dehydrogenase: Mtpalpha.
Step 4: trans-2,3-Dehydroacyl-CoA => Acyl-CoA. Acyl-CoA + NADP+ <=> trans-2,3-Dehydroacyl-CoA + NADPH + H+ (R07162, EC 1.3.1.38). Catalysed by mitochondrial enoyl-[acyl-carrier protein] reductase / trans-2-enoyl-CoA reductase: 102674884.
Step 5: From the substrate of step 1: Butanoyl-CoA + Acetyl-CoA => 3-Oxohexanoyl-CoA. Acetyl-CoA + Butanoyl-CoA <=> CoA + 3-Oxohexanoyl-CoA (R01177, EC 2.3.1.16). Catalysed by acetyl-CoA acyltransferase 2: yip2; acetyl-CoA acyltransferase: Mtpbeta.
Step 6: 3-Oxohexanoyl-CoA <=> (S)-Hydroxyhexanoyl-CoA. (S)-Hydroxyhexanoyl-CoA + NAD+ <=> 3-Oxohexanoyl-CoA + NADH + H+ (R04748, EC 1.1.1.211). Catalysed by enoyl-CoA hydratase / long-chain 3-hydroxyacyl-CoA dehydrogenase: Mtpalpha.
Step 7: (S)-Hydroxyhexanoyl-CoA <=> trans-Hex-2-enoyl-CoA. (S)-Hydroxyhexanoyl-CoA <=> trans-Hex-2-enoyl-CoA + H2O (R04749, EC 4.2.1.17). Catalysed by enoyl-CoA hydratase: Echs1; enoyl-CoA hydratase / long-chain 3-hydroxyacyl-CoA dehydrogenase: Mtpalpha.
Step 8: trans-Hex-2-enoyl-CoA => Hexanoyl-CoA. trans-Hex-2-enoyl-CoA + NADPH + H+ <=> Hexanoyl-CoA + NADP+ (R06985, EC 1.3.1.38). Catalysed by mitochondrial enoyl-[acyl-carrier protein] reductase / trans-2-enoyl-CoA reductase: 102674884.
Step 9: Hexanoyl-CoA + Acetyl-CoA => 3-Oxooctanoyl-CoA. Hexanoyl-CoA + Acetyl-CoA <=> CoA + 3-Oxooctanoyl-CoA (R04747, EC 2.3.1.16). Catalysed by acetyl-CoA acyltransferase 2: yip2; acetyl-CoA acyltransferase: Mtpbeta.
Step 10: 3-Oxooctanoyl-CoA <=> (S)-3-Hydroxyoctanoyl-CoA. (S)-3-Hydroxyoctanoyl-CoA + NAD+ <=> 3-Oxooctanoyl-CoA + NADH + H+ (R04745, EC 1.1.1.211). Catalysed by enoyl-CoA hydratase / long-chain 3-hydroxyacyl-CoA dehydrogenase: Mtpalpha.
Step 11: (S)-3-Hydroxyoctanoyl-CoA <=> trans-Oct-2-enoyl-CoA. (S)-3-Hydroxyoctanoyl-CoA <=> trans-Oct-2-enoyl-CoA + H2O (R04746, EC 4.2.1.17). Catalysed by enoyl-CoA hydratase: Echs1; enoyl-CoA hydratase / long-chain 3-hydroxyacyl-CoA dehydrogenase: Mtpalpha.
Step 12: trans-Oct-2-enoyl-CoA => Octanoyl-CoA. Octanoyl-CoA + NADP+ <=> trans-Oct-2-enoyl-CoA + NADPH + H+ (R03776, EC 1.3.1.38). Catalysed by mitochondrial enoyl-[acyl-carrier protein] reductase / trans-2-enoyl-CoA reductase: 102674884.
Step 13: Octanoyl-CoA + Acetyl-CoA => 3-Oxodecanoyl-CoA. Octanoyl-CoA + Acetyl-CoA <=> CoA + 3-Oxodecanoyl-CoA (R03778, EC 2.3.1.16). Catalysed by acetyl-CoA acyltransferase 2: yip2; acetyl-CoA acyltransferase: Mtpbeta.
Step 14: 3-Oxodecanoyl-CoA <=> (S)-Hydroxydecanoyl-CoA. (S)-Hydroxydecanoyl-CoA + NAD+ <=> 3-Oxodecanoyl-CoA + NADH + H+ (R04743, EC 1.1.1.211). Catalysed by enoyl-CoA hydratase / long-chain 3-hydroxyacyl-CoA dehydrogenase: Mtpalpha.
Step 15: (S)-Hydroxydecanoyl-CoA <=> trans-Dec-2-enoyl-CoA. (S)-Hydroxydecanoyl-CoA <=> trans-Dec-2-enoyl-CoA + H2O (R04744, EC 4.2.1.17). Catalysed by enoyl-CoA hydratase: Echs1; enoyl-CoA hydratase / long-chain 3-hydroxyacyl-CoA dehydrogenase: Mtpalpha.
Step 16: trans-Dec-2-enoyl-CoA => Decanoyl-CoA. Decanoyl-CoA + NADP+ <=> trans-Dec-2-enoyl-CoA + NADPH + H+ (R04753, EC 1.3.1.38). Catalysed by mitochondrial enoyl-[acyl-carrier protein] reductase / trans-2-enoyl-CoA reductase: 102674884.
Step 17: Decanoyl-CoA + Acetyl-CoA => 3-Oxododecanoyl-CoA. Decanoyl-CoA + Acetyl-CoA <=> CoA + 3-Oxododecanoyl-CoA (R04742, EC 2.3.1.16). Catalysed by acetyl-CoA acyltransferase 2: yip2; acetyl-CoA acyltransferase: Mtpbeta.
Step 18: 3-Oxododecanoyl-CoA <=> (S)-3-Hydroxydodecanoyl-CoA. (S)-3-Hydroxydodecanoyl-CoA + NAD+ <=> 3-Oxododecanoyl-CoA + NADH + H+ (R04741, EC 1.1.1.211). Catalysed by enoyl-CoA hydratase / long-chain 3-hydroxyacyl-CoA dehydrogenase: Mtpalpha.
Step 19: (S)-3-Hydroxydodecanoyl-CoA <=> 2-trans-Dodecenoyl-CoA. (S)-3-Hydroxydodecanoyl-CoA <=> 2-trans-Dodecenoyl-CoA + H2O (R04170, EC 4.2.1.17). Catalysed by enoyl-CoA hydratase: Echs1; enoyl-CoA hydratase / long-chain 3-hydroxyacyl-CoA dehydrogenase: Mtpalpha.
Step 20: 2-trans-Dodecenoyl-CoA => Lauroyl-CoA. Lauroyl-CoA + NADP+ <=> 2-trans-Dodecenoyl-CoA + NADPH + H+ (R03856, EC 1.3.1.38). Catalysed by mitochondrial enoyl-[acyl-carrier protein] reductase / trans-2-enoyl-CoA reductase: 102674884.
Step 21: Lauroyl-CoA + Acetyl-CoA => 3-Oxotetradecanoyl-CoA. Lauroyl-CoA + Acetyl-CoA <=> CoA + 3-Oxotetradecanoyl-CoA (R03858, EC 2.3.1.16). Catalysed by acetyl-CoA acyltransferase 2: yip2; acetyl-CoA acyltransferase: Mtpbeta.
Step 22: 3-Oxotetradecanoyl-CoA <=> (S)-3-Hydroxytetradecanoyl-CoA. (S)-3-Hydroxytetradecanoyl-CoA + NAD+ <=> 3-Oxotetradecanoyl-CoA + NADH (R04739, EC 1.1.1.211). Catalysed by enoyl-CoA hydratase / long-chain 3-hydroxyacyl-CoA dehydrogenase: Mtpalpha.
Step 23: (S)-3-Hydroxytetradecanoyl-CoA <=> trans-Tetradec-2-enoyl-CoA. (S)-3-Hydroxytetradecanoyl-CoA <=> trans-Tetradec-2-enoyl-CoA + H2O (R04740, EC 4.2.1.17). Catalysed by enoyl-CoA hydratase: Echs1; enoyl-CoA hydratase / long-chain 3-hydroxyacyl-CoA dehydrogenase: Mtpalpha.
Step 24: trans-Tetradec-2-enoyl-CoA => Tetradecanoyl-CoA. Tetradecanoyl-CoA + NADP+ <=> trans-Tetradec-2-enoyl-CoA + NADPH + H+ (R03989, EC 1.3.1.38). Catalysed by mitochondrial enoyl-[acyl-carrier protein] reductase / trans-2-enoyl-CoA reductase: 102674884.
Step 25: Tetradecanoyl-CoA + Acetyl-CoA => 3-Oxopalmitoyl-CoA. Tetradecanoyl-CoA + Acetyl-CoA <=> CoA + 3-Oxopalmitoyl-CoA (R03991, EC 2.3.1.16). Catalysed by acetyl-CoA acyltransferase 2: yip2; acetyl-CoA acyltransferase: Mtpbeta.
Step 26: 3-Oxopalmitoyl-CoA <=> (S)-3-Hydroxyhexadecanoyl-CoA. (S)-3-Hydroxyhexadecanoyl-CoA + NAD+ <=> 3-Oxopalmitoyl-CoA + NADH + H+ (R04737, EC 1.1.1.211). Catalysed by enoyl-CoA hydratase / long-chain 3-hydroxyacyl-CoA dehydrogenase: Mtpalpha.
Step 27: (S)-3-Hydroxyhexadecanoyl-CoA <=> trans-Hexadec-2-enoyl-CoA. (S)-3-Hydroxyhexadecanoyl-CoA <=> trans-Hexadec-2-enoyl-CoA + H2O (R04738, EC 4.2.1.17). Catalysed by enoyl-CoA hydratase: Echs1; enoyl-CoA hydratase / long-chain 3-hydroxyacyl-CoA dehydrogenase: Mtpalpha.
Step 28: trans-Hexadec-2-enoyl-CoA => Palmitoyl-CoA. Palmitoyl-CoA + NADP+ <=> trans-Hexadec-2-enoyl-CoA + NADPH + H+ (R01278, EC 1.3.1.38). Catalysed by mitochondrial enoyl-[acyl-carrier protein] reductase / trans-2-enoyl-CoA reductase: 102674884.

Further reactions
  Malonyl-CoA + Very-long-chain acyl-CoA => Very-long-chain 3-oxoacyl-CoA. Very-long-chain acyl-CoA + Malonyl-CoA <=> Very-long-chain 3-oxoacyl-CoA + CO2 + CoA (R10825, EC 2.3.1.199). Catalysed by elongation of very long chain fatty acids protein 4: 102678764; elongation of very long chain fatty acids protein 7: 102673840.
  Very-long-chain 3-oxoacyl-CoA => Very-long-chain (3R)-3-hydroxyacyl-CoA. Very-long-chain (3R)-3-hydroxyacyl-CoA + NADP+ <=> Very-long-chain 3-oxoacyl-CoA + NADPH + H+ (R10826, EC 1.1.1.330). Catalysed by 17beta-estradiol 17-dehydrogenase / very-long-chain 3-oxoacyl-CoA reductase: 102678403.
  Very-long-chain (3R)-3-hydroxyacyl-CoA => Very-long-chain trans-2,3-dehydroacyl-CoA. Very-long-chain (3R)-3-hydroxyacyl-CoA <=> Very-long-chain trans-2,3-dehydroacyl-CoA + H2O (R10827, EC 4.2.1.134). Catalysed by very-long-chain (3R)-3-hydroxyacyl-CoA dehydratase: Hacd1 (102675138).
  Very-long-chain trans-2,3-dehydroacyl-CoA => Long-chain acyl-CoA. Very-long-chain acyl-CoA + NADP+ <=> Very-long-chain trans-2,3-dehydroacyl-CoA + NADPH + H+ (R10828, EC 1.3.1.93). Catalysed by very-long-chain enoyl-CoA reductase: Sc2 (102677055).

Modules complete in this genome
  Fatty acid elongation in endoplasmic reticulum (M00415)
  Fatty acid elongation in mitochondria (M00085)
